# Ptk2
Organism: Mus musculus (translated from human by orthology)
Modification: phosphorylation
Protein name: Focal adhesion kinase 1

Substrates and sites (the sources may list a subunit or partner of the modifying enzyme):
1. Actn1: Tyr12 [HPRD, KEA, PhosphoNetworks, PhosphoSite, REACH, SIGNOR, Sparser, dbPTM, phosphoELM; PMID 11369769, 16291744, 19229129, 20159040, 23454549, 25860875, 29642469, 34099805]
2. Actn4: Tyr4 [SIGNOR; PMID 23454549]; Tyr32 [SIGNOR; PMID 23454549]; Tyr266 [SIGNOR; PMID 23454549]
3. Bcar1: Tyr169 [PhosphoSite]; Tyr414 [PhosphoSite, REACH; PMID 19138410, 24939893]; Tyr668 [HPRD, KEA, PhosphoSite, SIGNOR; PMID 12119061, 9360968, 9360983, 11604500, 8621540]; Tyr670 [HPRD, KEA, SIGNOR; PMID 9360983, 11604500]
4. Bmx: Tyr40 [HPRD, KEA, PhosphoSite, phosphoELM; PMID 11331870]
5. Cldn11: Tyr191 [PhosphoSite]; Tyr192 [PhosphoSite]
6. Ctnnb1: Tyr142 [PhosphoSite, REACH, SIGNOR, Sparser; PMID 22264731, 26274564, 27292568, 28057793, 28067792, 30134553]
7. Cttn: Tyr421 [PhosphoSite, REACH, RLIMS-P, SIGNOR, Sparser; PMID 22952866]; Tyr466 [PhosphoSite, REACH, SIGNOR, Sparser; PMID 22952866]; Tyr482 [PhosphoSite, REACH, SIGNOR, Sparser; PMID 22952866]
8. Epha2: Tyr773 [PhosphoSite]
9. Git1: Tyr330 [PhosphoSite]
10. Grb7: Tyr361 [PhosphoSite]
11. Gsk3b: Tyr216 [PhosphoSite, REACH, Sparser; PMID 26274564, 29610281, 32693109]
12. Lat: Tyr175 [PhosphoSite, REACH, Sparser; PMID 28699640, 29456532, 34295339]
13. Nanog: Tyr35 [PhosphoSite, REACH, SIGNOR; PMID 23708658, 26013997, 22493428]; Tyr176 [PhosphoSite, REACH, SIGNOR; PMID 23708658, 26013997, 22493428]
14. Ptk2: Ser390 [HPRD, KEA; PMID 17192257]; Tyr397 [BEL-Large-Corpus, HPRD, KEA, Li2012, PhosphoSite, REACH, RLIMS-P, Reactome, SIGNOR, Sparser, phosphoELM; PMID 11314030, 12370821, 17016520, 20068231, 7509446, 7529876, 11602246, 15494733, 15611085, 17192257, 10047444, 10373530, 10385525, 10400703, 10430888, 10769034, 10791986, 10794722, 10816598, 10973994, 11278488, 11279163, 11313859, 11448998, 11468287, 11468295, 11787067, 11909938, 11943680, 12021278, 12083796, 12215217, 12391143, 12515828, 12531888, 12730223, 12738990, 12838315, 12876277, 12876384, 14604860, 14610060, 15302877, 15598735, 15617524, 15817454, 15967814, 16153436, 16195476, 16473349, 16728403, 16889663, 16917494, 17117420, 17303567, 17431114, 17524523, 17667909, 17828307, 18021457, 18171471, 18347068, 18349846, 18382658, 18562041, 18774960, 18793427, 18989950, 19030106, 19055942, 19138410, 19268501, 19272169, 19294408, 19297531, 19568240, 19668595, 19671193, 19695571, 19740433, 19776009, 19883375, 19923420, 20021699, 20308429, 20357007, 20530207, 20581846, 20616959, 20618991, 20724588, 20847951, 20955590, 21068464, 21119598, 21209368, 21281808, 21283581, 21289086, 21291406, 21318151, 21347357, 21350583, 21357465, 21401419, 21716326, 21887232, 21969470, 22022542, 22069492, 22070920, 22078467, 22105351, 22174684, 22204307, 22216254, 22264731, 22270917, 22276220, 22319618, 22402131, 22487216, 22505934, 22523556, 22710722, 22810307, 22814579, 22824793, 22880041, 22900044, 22900166, 22919583, 22952866, 22983197, 23028449, 23118988, 23209645, 23243059, 23264741, 23485561, 23515360, 23642017, 23721490, 23762397, 23792569, 23799510, 23812425, 23824717, 23985318, 24039841, 24040310, 24043698, 24043700, 24080910, 24091658, 24142503, 24169345, 24204647, 24260201, 24290759, 24360952, 24381802, 24637722, 24681892, 24703465, 24736807, 24772088, 24816556, 24858039, 24894151, 24911159, 25100946, 25193659, 25193862, 25226367, 25280866, 25300309, 25351103, 25415317, 25420768, 25611393, 25612833, 25868388, 25889845, 25918719, 25940440, 25942420, 25980494, 26068982, 26110647, 26186725, 26216901, 26294392, 26365310, 26381822, 26393679, 26406376, 26456697, 26501082, 26509633, 26517117, 26517238, 26542021, 26544178, 26549523, 26640543, 26689988, 26700725, 26833789, 26842895, 26848618, 26866924, 26893679, 26961176, 26975850, 26980710, 26984511, 26988603, 27022510, 27041993, 27127174, 27141946, 27176481, 27233075, 27244251, 27248472, 27306643, 27336608, 27402964, 27428469, 27438371, 27460083, 27542844, 27567948, 27602495, 27611942, 27708220, 27790061, 27796369, 27980455, 28067792, 28070224, 28108732, 28124908, 28188308, 28202937, 28222177, 28348210, 28360858, 28361970, 28367061, 28445805, 28688145, 28782937, 28956212, 29021002, 29351412, 29435030, 30187999, 30728047, 31811703, 7479864, 8824286, 8832401, 8941336, 9032297, 9148935, 9334354, 9374543, 9416004, 9425168, 9813103, 9864370]; Tyr407 [KEA, PhosphoSite, RLIMS-P, SIGNOR; PMID 15561106, 15694384, 17117420, 9790958]; Tyr428 [BEL-Large-Corpus, HPRD, KEA, Li2012, PhosphoSite, REACH, RLIMS-P, Reactome, SIGNOR, Sparser, phosphoELM; PMID 11314030, 12370821, 17016520, 20068231, 7509446, 7529876, 11602246, 15494733, 15611085, 17192257, 10047444, 10373530, 10385525, 10400703, 10430888, 10769034, 10791986, 10794722, 10816598, 10973994, 11278488, 11279163, 11313859, 11448998, 11468287, 11468295, 11787067, 11909938, 11943680, 12021278, 12083796, 12215217, 12391143, 12515828, 12531888, 12730223, 12738990, 12838315, 12876277, 12876384, 14604860, 14610060, 15302877, 15598735, 15617524, 15817454, 15967814, 16153436, 16195476, 16473349, 16728403, 16889663, 16917494, 17117420, 17303567, 17431114, 17524523, 17667909, 17828307, 18021457, 18171471, 18347068, 18349846, 18382658, 18562041, 18774960, 18793427, 18989950, 19030106, 19055942, 19138410, 19268501, 19272169, 19294408, 19297531, 19568240, 19668595, 19671193, 19695571, 19740433, 19776009, 19883375, 19923420, 20021699, 20308429, 20357007, 20530207, 20581846, 20616959, 20618991, 20724588, 20847951, 20955590, 21068464, 21119598, 21209368, 21281808, 21283581, 21289086, 21291406, 21318151, 21347357, 21350583, 21357465, 21401419, 21716326, 21887232, 21969470, 22022542, 22069492, 22070920, 22078467, 22105351, 22174684, 22204307, 22216254, 22264731, 22270917, 22276220, 22319618, 22402131, 22487216, 22505934, 22523556, 22710722, 22810307, 22814579, 22824793, 22880041, 22900044, 22900166, 22919583, 22952866, 22983197, 23028449, 23118988, 23209645, 23243059, 23264741, 23485561, 23515360, 23642017, 23721490, 23762397, 23792569, 23799510, 23812425, 23824717, 23985318, 24039841, 24040310, 24043698, 24043700, 24080910, 24091658, 24142503, 24169345, 24204647, 24260201, 24290759, 24360952, 24381802, 24637722, 24681892, 24703465, 24736807, 24772088, 24816556, 24858039, 24894151, 24911159, 25100946, 25193659, 25193862, 25226367, 25280866, 25300309, 25351103, 25415317, 25420768, 25611393, 25612833, 25868388, 25889845, 25918719, 25940440, 25942420, 25980494, 26068982, 26110647, 26186725, 26216901, 26294392, 26365310, 26381822, 26393679, 26406376, 26456697, 26501082, 26509633, 26517117, 26517238, 26542021, 26544178, 26549523, 26640543, 26689988, 26700725, 26833789, 26842895, 26848618, 26866924, 26893679, 26961176, 26975850, 26980710, 26984511, 26988603, 27022510, 27041993, 27127174, 27141946, 27176481, 27233075, 27244251, 27248472, 27306643, 27336608, 27402964, 27428469, 27438371, 27460083, 27542844, 27567948, 27602495, 27611942, 27708220, 27790061, 27796369, 27980455, 28067792, 28070224, 28108732, 28124908, 28188308, 28202937, 28222177, 28348210, 28360858, 28361970, 28367061, 28445805, 28688145, 28782937, 28956212, 29021002, 29351412, 29435030, 30187999, 30728047, 31811703, 7479864, 8824286, 8832401, 8941336, 9032297, 9148935, 9334354, 9374543, 9416004, 9425168, 9813103, 9864370]; Tyr438 [KEA, PhosphoSite, RLIMS-P, SIGNOR; PMID 15561106, 15694384, 17117420, 9790958]; Tyr576 [KEA, PhosphoSite, REACH, RLIMS-P, SIGNOR, phosphoELM; PMID 15561106, 16153436, 17192257, 7529876, 9507031, 10791986, 15694384, 20655298, 21716326, 25705585, 26247733, 27708220, 28360858, 28926938, 33731845]; Tyr577 [KEA, PhosphoSite, REACH, RLIMS-P, SIGNOR, phosphoELM; PMID 16153436, 7529876, 9507031, 15694384, 26247733, 28360858, 28926938, 33731845, 9790958]; Tyr607 [KEA, PhosphoSite, REACH, RLIMS-P, SIGNOR, phosphoELM; PMID 15561106, 16153436, 17192257, 7529876, 9507031, 10791986, 15694384, 20655298, 21716326, 25705585, 26247733, 27708220, 28360858, 28926938, 33731845]; Tyr608 [KEA, PhosphoSite, REACH, RLIMS-P, SIGNOR, phosphoELM; PMID 16153436, 7529876, 9507031, 15694384, 26247733, 28360858, 28926938, 33731845, 9790958]; Ser850 [HPRD, KEA; PMID 17192257]; Tyr861 [REACH, RLIMS-P, SIGNOR, Sparser; PMID 11839732, 15694384, 17667909, 21291406, 21682918, 21852560, 25868388, 28416479, 28956212]; Tyr892 [REACH, RLIMS-P, SIGNOR, Sparser; PMID 11839732, 15694384, 17667909, 21291406, 21682918, 21852560, 25868388, 28416479, 28956212]; Tyr925 [HPRD, KEA, Li2012, REACH, RLIMS-P; PMID 7997267, 8816475, 12370821, 11468287, 11839732, 14604860, 19494199, 21852560, 22710722, 27956712, 28416479, 9148935]; Tyr956 [HPRD, KEA, Li2012, REACH, RLIMS-P; PMID 7997267, 8816475, 12370821, 11468287, 11839732, 14604860, 19494199, 21852560, 22710722, 27956712, 28416479, 9148935]
15. Pxn: Tyr31 [BEL-Large-Corpus, HPRD, KEA, Li2012, NCI-PID, PhosphoSite, REACH, RLIMS-P, SIGNOR, Sparser, phosphoELM; PMID 11337490, 9658172, 10823820, 11774284, 12408869, 15107421, 15572663, 15817476, 16254239, 7537852, 10354709, 15212693, 15688067, 18713649, 19543320, 20473365, 20655620, 21281572, 22638989, 23936270, 24364863, 24642576, 25405379, 26053221, 26700725, 27402964, 27542844, 27669437, 27708220, 33823745, 7963537]; Tyr118 [BEL-Large-Corpus, HPRD, KEA, Li2012, NCI-PID, PhosphoSite, REACH, RLIMS-P, SIGNOR, Sparser, phosphoELM; PMID 17389395, 18669648, 18707149, 20068231, 9230116, 11774284, 15107421, 15572663, 15592455, 15817476, 16094384, 16254239, 7537852, 7615549, 10354709, 15212693, 15688067, 18713649, 19138410, 19543320, 20473365, 20655620, 21281572, 22044652, 22581436, 22638989, 23209645, 23936270, 24364863, 24885567, 25226367, 25268803, 25405379, 26053221, 26546726, 26700725, 27402964, 27542844, 27669437, 27708220, 28068967, 28214467, 28373581, 28427224, 28928239, 29127427, 30393912, 30571746, 33823745, 7963537]
16. Ret: Tyr906 [HPRD, PhosphoSite, SIGNOR, phosphoELM; PMID 21454698]
17. Sh3gl1: Tyr315 [KEA, PhosphoNetworks, PhosphoSite, SIGNOR, Sparser, phosphoELM; PMID 16054026, 33562737]
18. Shc1: Tyr268 [SIGNOR; PMID 9566877]; Tyr313 [SIGNOR; PMID 9566877]; Tyr423 [SIGNOR; PMID 9566877]
19. Src: Tyr418 [NCI-PID, REACH, RLIMS-P, SIGNOR, Sparser; PMID 15277544, 15485841, 16679515, 17828307, 20955590, 22766276, 25724666, 28213315, 29036202, 31246957, 31940873, 32352989, 35257717]; Tyr424 [NCI-PID, REACH, RLIMS-P, SIGNOR, Sparser; PMID 15277544, 15485841, 16679515, 17828307, 20955590, 22766276, 25724666, 28213315, 29036202, 31246957, 31940873, 32352989, 35257717]
20. Trio: Tyr2799 [SIGNOR; PMID 12551902]
21. Wasl: Tyr253 [NCI-PID, PhosphoSite, REACH, RLIMS-P, Reactome, Sparser, dbPTM; PMID 14676198, 21857884, 31916311, 16257963, 17389395, 18083107, 19534553]